Glycosylphosphatidylinositol-anchor biosynthesis in Glossina austeni

Class: Glycolipid biosynthesis. Proteins placed by automatic annotation (unreviewed entries).

Member: N-acetylglucosaminylphosphatidylinositol deacetylase (EC 3.5.1.89). Genes: GAUT031698 (A0A1A9VB93)
  a 6-(N-acetyl-alpha-D-glucosaminyl)-1-(1,2-diacyl-sn-glycero-3-phospho)-1D-myo-inositol + H2O = a 6-(alpha-D-glucosaminyl)-1-(1,2-diacyl-sn-glycero-3-phospho)-1D-myo-inositol + acetate [RHEA:11660]
Member. Genes: GAUT047440 (A0A1A9VTW3)
  [ribosomal protein uS12]-L-proline + 2-oxoglutarate + O2 = [ribosomal protein uS12]-(3S)-3-hydroxy-L-proline + succinate + CO2 [RHEA:54156]
Other members. Genes: GAUT004103 (A0A1A9UGJ1), GAUT009943 (A0A1A9UMZ6), GAUT007326 (A0A1A9UR96), GAUT013639 (A0A1A9US93), GAUT024891 (A0A1A9V3V1), GAUT030160 (A0A1A9V9H5), GAUT033678 (A0A1A9VDD4), GAUT038807 (A0A1A9VIS0), GAUT043587 (A0A1A9VPN4)
